FoxO signaling pathway - Linepithema humile (Argentine ant)
KEGG pathway lhu04068
Organism: Linepithema humile (Argentine ant) (Eukaryotes > Animals > Insects > Hymenoptera)
Genes are placed on KEGG's reference pathway by orthology. The organism may not use every step.
Class: Environmental Information Processing > Signal transduction

[Interactions and regulation (reference wiring, genes placed by orthology)]
babo activates Smox.
ADP activates Lkb1.
Lkb1 activates AMPKalpha/alc and foxo by phosphorylation.
AMPKalpha/alc activates foxo by phosphorylation.
AMP activates Lkb1.
Med activates Smox.
bsk activates foxo by phosphorylation.
nmo inhibits foxo by phosphorylation.
homer indirectly activates Pi3K92E/Pi3K21B.
Pi3K92E/Pi3K21B activates Phosphatidylinositol-3,4,5-trisphosphate.
Phosphatidylinositol-3,4,5-trisphosphate activates Pdk1.
Pdk1 activates IKKbeta and Akt by phosphorylation.
Akt activates IKKbeta by phosphorylation.
Akt inhibits foxo by phosphorylation.
IKKbeta inhibits foxo by phosphorylation.
IKKbeta inhibits Pten.
Pten inhibits Phosphatidylinositol-3,4,5-trisphosphate by dephosphorylation.
chico activates Pi3K92E/Pi3K21B.
105671170 [CSNK1E] activates foxo by phosphorylation.
105672601 [P38] activates foxo by phosphorylation.
105671693 [CDK2] inhibits foxo by phosphorylation.
Art1 activates foxo by methylation.
Usp7 inhibits foxo.
foxo induces expression of CycB/CycB3, CycG, 105677817 [CDKN1B], polo/SAK/105679107 [PLK2], BNIP3, Atg12, Atg8a, Cat, Sod2, tefu, 105667920 [pckA] and 105674500 [FBXO25_32].
Egfr activates drk.
drk activates Sos.
Sos activates Ras85D.
Ras85D activates Raf.
Raf activates Dsor1 by phosphorylation.
Dsor1 activates rl by phosphorylation.
rl inhibits foxo by phosphorylation.

[Genes]
babo (105676036): TGF-beta receptor type-1 isoform X2 [K04674; EC 2.7.11.30]
Med (105675683): mothers against decapentaplegic homolog 4 isoform X1 [K04501]
Smox (105679381): mothers against decapentaplegic homolog 3 [K23605]
Lkb1 (105678390): serine/threonine-protein kinase STK11 isoform X1 [K07298; EC 2.7.11.1]
AMPKalpha (105671278): 5'-AMP-activated protein kinase catalytic subunit alpha-2 [K07198; EC 2.7.11.31]
alc (105671840): 5'-AMP-activated protein kinase subunit beta-2 [K07199]
nmo (105673049): serine/threonine-protein kinase NLK isoform X1 [K04468; EC 2.7.11.24]
Skp2 (105678405): S-phase kinase-associated protein 2 [K03875]
nej (105669562): histone lysine acetyltransferase CREBBP isoform X1 [K04498; EC 2.3.1.48]
Sirt1 (105677681): NAD-dependent protein deacetylase sirtuin-1 isoform X1 [K11411; EC 2.3.1.286]
Usp7 (105676891): ubiquitin carboxyl-terminal hydrolase 7 isoform X1 [K11838; EC 3.4.19.12]
bsk (105670179): stress-activated protein kinase JNK isoform X2 [K04440; EC 2.7.11.24]
chico (105679317): insulin receptor substrate 1 isoform X1 [K16172]
Pi3K92E (105678402): phosphatidylinositol 4,5-bisphosphate 3-kinase catalytic subunit delta isoform [K00922; EC 2.7.1.153]
Pi3K21B (105667777): uncharacterized protein Pi3K21B [K02649]
Pdk1 (105672857): 3-phosphoinositide-dependent protein kinase 1 isoform X3 [K06276; EC 2.7.11.1]
IKKbeta (105679052): inhibitor of nuclear factor kappa-B kinase subunit beta [K07209; EC 2.7.11.10]
Pten (105670175): phosphatidylinositol 3,4,5-trisphosphate 3-phosphatase and dual-specificity protein phosphatase PTEN isoform X1 [K01110; EC 3.1.3.16, 3.1.3.48, 3.1.3.67]
Akt (105676176): RAC-beta serine/threonine-protein kinase B isoform X1 [K04456; EC 2.7.11.1]
foxo (105678422): forkhead box protein O [K09408]
homer (105680033): homer protein homolog 2 isoform X1 [K15010]
105671170: casein kinase I isoform X1 [K08960; EC 2.7.11.1]
Egfr (105676042): epidermal growth factor receptor isoform X1 [K04361; EC 2.7.10.1]
drk (105670624): growth factor receptor-bound protein 2 [K04364]
Sos (105671413): protein son of sevenless isoform X1 [K03099]
Ras85D (105672246): ras-like protein 1 [K07827]
Raf (105678021): raf homolog serine/threonine-protein kinase Raf [K04365; EC 2.7.11.1]
Dsor1 (105668080): dual specificity mitogen-activated protein kinase kinase dSOR1 [K04368; EC 2.7.12.2]
rl (105679971): mitogen-activated protein kinase 1 [K04371; EC 2.7.11.24]
105672601: mitogen-activated protein kinase p38b isoform X1 [K04441; EC 2.7.11.24]
105671693: cyclin-dependent kinase 2-like [K02206; EC 2.7.11.22]
Art1 (105667545): protein arginine N-methyltransferase 1 isoform X1 [K11434; EC 2.1.1.319]
105678654: fork head domain transcription factor slp2-like [K09385]
CycB (105676132): G2/mitotic-specific cyclin-B [K21770]
CycB3 (105673764): G2/mitotic-specific cyclin-B3 [K21771]
CycG (105668922): cyclin G [K10146]
105677817: uncharacterized protein isoform X2 [K06624]
polo (105676765): serine/threonine-protein kinase polo [K06631; EC 2.7.11.21]
105679107: serine/threonine-protein kinase PLK1-like isoform X1 [K08861; EC 2.7.11.21]
SAK (105679900): serine/threonine-protein kinase PLK4 [K08863; EC 2.7.11.21]
BNIP3 (105672506): BCL2/adenovirus E1B 19 kDa protein-interacting protein 3 [K15464]
Atg12 (105671290): autophagy protein 12-like [K08336]
Atg8a (105671268): gamma-aminobutyric acid receptor-associated protein [K08341]
Cat (105676169): catalase isoform X1 [K03781; EC 1.11.1.6]
Sod2 (105673691): superoxide dismutase [Mn], mitochondrial [K04564; EC 1.15.1.1]
tefu (105672391): serine-protein kinase ATM isoform X1 [K04728; EC 2.7.11.1]
105667920: phosphoenolpyruvate carboxykinase [GTP]-like [K01596; EC 4.1.1.32]
105674500: F-box only protein 32 [K10305]
